Autophagy - yeast in Saccharomyces cerevisiae S288C
Subsystem of PanModel (Yeast-Species-GEMs, pan), a genome-scale metabolic model of Saccharomyces cerevisiae S288C. It holds 33 reactions and 11 genes.

1. 4PP-IP5 pyrophosphorylation to 4,5-PP2-IP4 (r_0074), EC 2.7.4.21
   4-diphospho-1D-myo-inositol pentakisphosphate + ATP + 2 H+ → 4,5-bis(diphospho)-1D-myo-inositol tetrakisphosphate + ADP + H2O  (cytoplasm)
   Genes: KCS1 [YDR017C]

2. 5-diphosphoinositol-1,2,3,4,6-pentakisphosphate synthase (r_0083), EC 2.7.4.21
   ATP + H+ + myo-inositol hexakisphosphate → 5-diphospho-1D-myo-inositol pentakisphosphate + ADP  (cytoplasm)
   Genes: KCS1 [YDR017C]
   KEGG R09087; MetaNetX MNXR101584

3. 6PP-IP5 pyrophosphorylation to 5,6-PP2-IP4 (r_0093), EC 2.7.4.21
   6-diphospho-1D-myo-inositol pentakisphosphate + ATP + 2 H+ → 5,6-bis(diphospho)-1D-myo-inositol tetrakisphosphate + ADP + H2O  (cytoplasm)
   Genes: KCS1 [YDR017C]

4. diphosphoinositol-1,3,4,6-tetrakisphosphate synthase (r_0358), EC 2.7.4.21
   ATP + 5 H+ + myo-inositol 1,3,4,5,6-pentakisphosphate + 2 phosphate → 5,6-bis(diphospho)-1D-myo-inositol tetrakisphosphate + ADP + 2 H2O  (cytoplasm)
   Genes: KCS1 [YDR017C]

5. inositol-1,4,5-triphosphate 6-kinase, nucleus (r_0574), EC 2.7.1.151
   1D-myo-inositol 1,4,5-trisphosphate + ATP + H+ → 1D-myo-inositol 1,4,5,6-tetrakisphosphate + ADP  (nucleus)
   Genes: ARG82 [YDR173C]
   KEGG R05800; MetaNetX MNXR109847

6. inositol-1,4,5,6- tetrakisphosphate 3-kinase, nucleus (r_0573), EC 2.7.1.151
   1D-myo-inositol 1,4,5,6-tetrakisphosphate + ATP + H+ → ADP + myo-inositol 1,3,4,5,6-pentakisphosphate  (nucleus)
   Genes: ARG82 [YDR173C]
   KEGG R05801; MetaNetX MNXR109848

7. inositol-1,4,5-trisphosphate 3-kinase, nucleus (r_0575), EC 2.7.1.151
   1D-myo-inositol 1,4,5-trisphosphate + ATP + H+ → 1D-myo-inositol 1,3,4,5-tetrakisphosphate + ADP  (nucleus)
   Genes: ARG82 [YDR173C]
   KEGG R03433; MetaNetX MNXR108166

8. inositol-1,3,4,5-triphosphate 6-kinase, nucleus (r_0572), EC 2.7.1.151
   1D-myo-inositol 1,3,4,5-tetrakisphosphate + ATP + H+ → ADP + myo-inositol 1,3,4,5,6-pentakisphosphate  (nucleus)
   Genes: ARG82 [YDR173C]
   MetaNetX MNXR114260

9. serine palmitotransferase (r_0993), EC 2.3.1.50
   L-serine + palmitoyl-CoA → 3-ketosphinganine + CO2 + CoA  (endoplasmic reticulum)
   Genes: (TSC3 [YBR058C-A] and LCB2 [YDR062W] and LCB1 [YMR296C]) or (LCB2 [YDR062W] and LCB1 [YMR296C])
   KEGG R01281; MetaNetX MNXR104347

10. phosphatidylinositol 3-kinase (1-16:0, 2-16:1), vacuolar membrane (r_2852), EC 2.7.1.137, 2.7.11.1
   1-phosphatidyl-1D-myo-inositol (1-16:0, 2-16:1) + ATP → H+ + ADP + 1-phosphatidyl-1D-myo-inositol 3-phosphate (1-16:0, 2-16:1)  (vacuolar membrane)
   Genes: VPS15 [YBR097W] and VPS34 [YLR240W]

11. phosphatidylinositol 3-kinase (1-16:1, 2-16:1), vacuolar membrane (r_2853), EC 2.7.1.137, 2.7.11.1
   ATP + 1-phosphatidyl-1D-myo-inositol (1-16:1, 2-16:1) → H+ + ADP + 1-phosphatidyl-1D-myo-inositol 3-phosphate (1-16:1, 2-16:1)  (vacuolar membrane)
   Genes: VPS15 [YBR097W] and VPS34 [YLR240W]

12. phosphatidylinositol 3-kinase (1-18:0, 2-16:1), vacuolar membrane (r_2854), EC 2.7.1.137, 2.7.11.1
   ATP + 1-phosphatidyl-1D-myo-inositol (1-18:0, 2-16:1) → H+ + ADP + 1-phosphatidyl-1D-myo-inositol 3-phosphate (1-18:0, 2-16:1)  (vacuolar membrane)
   Genes: VPS15 [YBR097W] and VPS34 [YLR240W]

13. phosphatidylinositol 3-kinase (1-18:1, 2-16:1), vacuolar membrane (r_2855), EC 2.7.1.137, 2.7.11.1
   ATP + 1-phosphatidyl-1D-myo-inositol (1-18:1, 2-16:1) → H+ + ADP + 1-phosphatidyl-1D-myo-inositol 3-phosphate (1-18:1, 2-16:1)  (vacuolar membrane)
   Genes: VPS15 [YBR097W] and VPS34 [YLR240W]

14. phosphatidylinositol 3-kinase (1-16:0, 2-18:1), vacuolar membrane (r_2856), EC 2.7.1.137, 2.7.11.1
   ATP + 1-phosphatidyl-1D-myo-inositol (1-16:0, 2-18:1) → H+ + ADP + 1-phosphatidyl-1D-myo-inositol 3-phosphate (1-16:0, 2-18:1)  (vacuolar membrane)
   Genes: VPS15 [YBR097W] and VPS34 [YLR240W]

15. phosphatidylinositol 3-kinase (1-16:1, 2-18:1), vacuolar membrane (r_2857), EC 2.7.1.137, 2.7.11.1
   ATP + 1-phosphatidyl-1D-myo-inositol (1-16:1, 2-18:1) → H+ + ADP + 1-phosphatidyl-1D-myo-inositol 3-phosphate (1-16:1, 2-18:1)  (vacuolar membrane)
   Genes: VPS15 [YBR097W] and VPS34 [YLR240W]

16. phosphatidylinositol 3-kinase (1-18:0, 2-18:1), vacuolar membrane (r_2858), EC 2.7.1.137, 2.7.11.1
   ATP + 1-phosphatidyl-1D-myo-inositol (1-18:0, 2-18:1) → H+ + ADP + 1-phosphatidyl-1D-myo-inositol 3-phosphate (1-18:0, 2-18:1)  (vacuolar membrane)
   Genes: VPS15 [YBR097W] and VPS34 [YLR240W]

17. phosphatidylinositol 3-kinase (1-18:1, 2-18:1), vacuolar membrane (r_2859), EC 2.7.1.137, 2.7.11.1
   ATP + 1-phosphatidyl-1D-myo-inositol (1-18:1, 2-18:1) → H+ + ADP + 1-phosphatidyl-1D-myo-inositol 3-phosphate (1-18:1, 2-18:1)  (vacuolar membrane)
   Genes: VPS15 [YBR097W] and VPS34 [YLR240W]

18. PI 3-P phosphatase (1-16:0, 2-16:1), cytoplasm (r_3120), EC 3.1.3.-, 3.1.3.36, 3.1.3.64
   H2O + 1-phosphatidyl-1D-myo-inositol 3-phosphate (1-16:0, 2-16:1) → phosphate + 1-phosphatidyl-1D-myo-inositol (1-16:0, 2-16:1)  (cytoplasm)
   Genes: YMR1 [YJR110W] or INP52 [YNL106C]

19. PI 3-P phosphatase (1-16:1, 2-16:1), cytoplasm (r_3121), EC 3.1.3.-, 3.1.3.36, 3.1.3.64
   H2O + 1-phosphatidyl-1D-myo-inositol 3-phosphate (1-16:1, 2-16:1) → phosphate + 1-phosphatidyl-1D-myo-inositol (1-16:1, 2-16:1)  (cytoplasm)
   Genes: YMR1 [YJR110W] or INP52 [YNL106C]

20. PI 3-P phosphatase (1-18:0, 2-16:1), cytoplasm (r_3122), EC 3.1.3.-, 3.1.3.36, 3.1.3.64
   H2O + 1-phosphatidyl-1D-myo-inositol 3-phosphate (1-18:0, 2-16:1) → phosphate + 1-phosphatidyl-1D-myo-inositol (1-18:0, 2-16:1)  (cytoplasm)
   Genes: YMR1 [YJR110W] or INP52 [YNL106C]

21. PI 3-P phosphatase (1-18:1, 2-16:1), cytoplasm (r_3123), EC 3.1.3.-, 3.1.3.36, 3.1.3.64
   H2O + 1-phosphatidyl-1D-myo-inositol 3-phosphate (1-18:1, 2-16:1) → phosphate + 1-phosphatidyl-1D-myo-inositol (1-18:1, 2-16:1)  (cytoplasm)
   Genes: YMR1 [YJR110W] or INP52 [YNL106C]

22. PI 3-P phosphatase (1-16:0, 2-18:1), cytoplasm (r_3124), EC 3.1.3.-, 3.1.3.36, 3.1.3.64
   H2O + 1-phosphatidyl-1D-myo-inositol 3-phosphate (1-16:0, 2-18:1) → phosphate + 1-phosphatidyl-1D-myo-inositol (1-16:0, 2-18:1)  (cytoplasm)
   Genes: YMR1 [YJR110W] or INP52 [YNL106C]

23. PI 3-P phosphatase (1-16:1, 2-18:1), cytoplasm (r_3125), EC 3.1.3.-, 3.1.3.36, 3.1.3.64
   H2O + 1-phosphatidyl-1D-myo-inositol 3-phosphate (1-16:1, 2-18:1) → phosphate + 1-phosphatidyl-1D-myo-inositol (1-16:1, 2-18:1)  (cytoplasm)
   Genes: YMR1 [YJR110W] or INP52 [YNL106C]

24. PI 3-P phosphatase (1-18:0, 2-18:1), cytoplasm (r_3126), EC 3.1.3.-, 3.1.3.36, 3.1.3.64
   H2O + 1-phosphatidyl-1D-myo-inositol 3-phosphate (1-18:0, 2-18:1) → phosphate + 1-phosphatidyl-1D-myo-inositol (1-18:0, 2-18:1)  (cytoplasm)
   Genes: YMR1 [YJR110W] or INP52 [YNL106C]

25. PI 3-P phosphatase (1-18:1, 2-18:1), cytoplasm (r_3127), EC 3.1.3.-, 3.1.3.36, 3.1.3.64
   H2O + 1-phosphatidyl-1D-myo-inositol 3-phosphate (1-18:1, 2-18:1) → phosphate + 1-phosphatidyl-1D-myo-inositol (1-18:1, 2-18:1)  (cytoplasm)
   Genes: YMR1 [YJR110W] or INP52 [YNL106C]

26. L-aspartate transport (r_1188)
   H+ [vacuole] + L-asparagine [vacuole] → H+ [cytoplasm] + L-asparagine [cytoplasm]
   Genes: AVT4 [YNL101W]
   MetaNetX MNXR96066

27. L-glutamine transport (r_1198)
   H+ [vacuole] + L-glutamine [vacuole] → H+ [cytoplasm] + L-glutamine [cytoplasm]
   Genes: AVT4 [YNL101W]
   MetaNetX MNXR100260

28. L-isoleucine transport (r_1202)
   L-isoleucine [vacuole] ⇌ L-isoleucine [cytoplasm]
   Genes: ATG22 [YCL038C]
   MetaNetX MNXR100824

29. L-isoleucine transport (r_1204)
   H+ [vacuole] + L-isoleucine [vacuole] → H+ [cytoplasm] + L-isoleucine [cytoplasm]
   Genes: AVT4 [YNL101W]
   MetaNetX MNXR100822

30. L-leucine transport, vacuoluar (r_1208)
   L-leucine [vacuole] ⇌ L-leucine [cytoplasm]
   Genes: ATG22 [YCL038C]
   MetaNetX MNXR101057

31. L-leucine transport, vacuoluar (r_1210)
   H+ [vacuole] + L-leucine [vacuole] → H+ [cytoplasm] + L-leucine [cytoplasm]
   Genes: AVT4 [YNL101W]
   MetaNetX MNXR101055

32. L-tyrosine transport (r_1220)
   L-tyrosine [vacuole] ⇌ L-tyrosine [cytoplasm]
   Genes: ATG22 [YCL038C]
   MetaNetX MNXR105002

33. L-tyrosine transport (r_1222)
   H+ [vacuole] + L-tyrosine [vacuole] → H+ [cytoplasm] + L-tyrosine [cytoplasm]
   Genes: AVT4 [YNL101W]
   MetaNetX MNXR105003

Genes: KCS1, ARG82, TSC3, LCB2, LCB1, VPS15, VPS34, YMR1, INP52, AVT4, ATG22